AMP biosynthesis via de novo pathway in Zooshikella ganghwensis

Class: Purine metabolism. Proteins placed by automatic annotation (unreviewed entries).

Sub-pathway: AMP from IMP
Step 1 of 2: adenylosuccinate synthase (EC 6.3.4.4). Genes: purA (B9G39_03100, A0A4V1IPB2)
  IMP + L-aspartate + GTP = N(6)-(1,2-dicarboxyethyl)-AMP + GDP + phosphate + 2 H(+) [RHEA:15753]
Step 2 of 2: adenylosuccinate lyase (EC 4.3.2.2). Genes: B9G39_12435 (A0A4P9VQ37)
  (2S)-2-[5-amino-1-(5-phospho-beta-D-ribosyl)imidazole-4-carboxamido]succinate = 5-amino-1-(5-phospho-beta-D-ribosyl)imidazole-4-carboxamide + fumarate [RHEA:23920]
  N(6)-(1,2-dicarboxyethyl)-AMP = fumarate + AMP [RHEA:16853]
